MapMan bin: Cell cycle organisation > cytokinesis > preprophase microtubule organization > mitosis division plane protein (TAN1)
Species: Pisum sativum
Database: MapMan bin assignment (PLAZA 5.0)
Identifier: 13.4.1.3
Parent bin: Cell cycle organisation > cytokinesis > preprophase microtubule organization

Genes assigned to this bin (2):
- Psat0s3135g0240
- Psat0s212g0040
